Cell cycle organisation > DNA replication > telomere replication > telomere integrity maintenance complex > component CTC1
Malus domestica, MapMan bin assignment (PLAZA 5.0)

Identifier: 13.2.5.2.3
Parent bin: Cell cycle organisation > DNA replication > telomere replication > telomere integrity maintenance complex

Genes assigned to this bin (1):
- MD08G1060500
